Organism: Candidatus Campylobacter infans. Proteins placed by automatic annotation (unreviewed entries).

Sub-pathway: FAD from FMN
Step 1 of 1: FAD synthase (EC 2.7.7.2); riboflavin kinase (EC 2.7.1.26). Genes: ribF (CINF_1313, A0A7H9CKS1)
  FMN + ATP + H(+) = FAD + diphosphate [RHEA:17237]
  riboflavin + ATP = FMN + ADP + H(+) [RHEA:14357]

Pathway: FAD biosynthesis (cofactor biosynthesis) in Candidatus Campylobacter infans.
